Organism: Candidatus Termititenax persephonae. Proteins placed by automatic annotation (unreviewed entries).

Member: 7,8-didemethyl-8-hydroxy-5-deazariboflavin synthase (EC 4.3.1.32). Genes: cofG (NO2_0021, A0A388TFE4)
  5-amino-5-(4-hydroxybenzyl)-6-(D-ribitylimino)-5,6-dihydrouracil + S-adenosyl-L-methionine = 7,8-didemethyl-8-hydroxy-5-deazariboflavin + 5'-deoxyadenosine + L-methionine + NH4(+) + H(+) [RHEA:55204]

Pathway: coenzyme F0 biosynthesis (cofactor biosynthesis) in Candidatus Termititenax persephonae.
